# Folate biosynthesis - Roseinatronobacter sp. S2
KEGG pathway pbae00790
Organism: Roseinatronobacter sp. S2 (Prokaryotes > Bacteria > Alphaproteobacteria > Roseinatronobacter)
Genes are placed on KEGG's reference pathway by orthology. The organism may not use every step.
Class: Metabolism > Metabolism of cofactors and vitamins

## Molybdenum cofactor biosynthesis, GTP => molybdenum cofactor (module M00880, complete in this genome)
Step 1: GTP => (8S)-3',8-Cyclo-7,8-dihydroguanosine 5'-triphosphate. GTP + S-Adenosyl-L-methionine + Reduced acceptor <=> (8S)-3',8-Cyclo-7,8-dihydroguanosine 5'-triphosphate + 5'-Deoxyadenosine + L-Methionine + Acceptor (R09394, EC 4.1.99.22). Catalysed by GTP 3',8-cyclase: moaA (P8S53_06420).
Step 2: (8S)-3',8-Cyclo-7,8-dihydroguanosine 5'-triphosphate => Precursor Z. (8S)-3',8-Cyclo-7,8-dihydroguanosine 5'-triphosphate + H2O <=> Precursor Z + Diphosphate (R11372, EC 4.6.1.17). Catalysed by cyclic pyranopterin monophosphate synthase: moaC (P8S53_13365).
Step 3: Precursor Z => Molybdopterin. Precursor Z + 2 Thiocarboxy-[sulfur-carrier protein] <=> Molybdopterin + 2 Sulfur-carrier protein (R09395, EC 2.8.1.12). Catalysed by molybdopterin synthase catalytic subunit: P8S53_10525.
Step 4: Molybdopterin => Adenylated molybdopterin. ATP + Molybdopterin <=> Diphosphate + Adenylated molybdopterin (R09726, EC 2.7.7.75). Catalysed by molybdopterin adenylyltransferase: moaB (P8S53_00835); molybdopterin adenylyltransferase: mog (P8S53_20675).
Step 5: Adenylated molybdopterin => Molybdoenzyme molybdenum cofactor. Adenylated molybdopterin + Molybdate <=> Molybdoenzyme molybdenum cofactor + AMP + H2O (R09735, EC 2.10.1.1). Catalysed by molybdopterin molybdotransferase: P8S53_13370, P8S53_20715.

## Tetrahydrofolate biosynthesis, GTP => THF (module M00126, partly present)
Step 1: GTP => Formamidopyrimidine nucleoside triphosphate. GTP + H2O <=> Formamidopyrimidine nucleoside triphosphate (R00428, EC 3.5.4.16). Catalysed by GTP cyclohydrolase IB: folE2 (P8S53_12065).
Step 2: Formamidopyrimidine nucleoside triphosphate => 2,5-Diaminopyrimidine nucleoside triphosphate. Formamidopyrimidine nucleoside triphosphate + H2O <=> 2,5-Diaminopyrimidine nucleoside triphosphate + Formate (R05046, EC 3.5.4.16). Catalysed by GTP cyclohydrolase IB: folE2.
Step 3: 2,5-Diaminopyrimidine nucleoside triphosphate <=> 2,5-Diamino-6-(5'-triphosphoryl-3',4'-trihydroxy-2'-oxopentyl)-amino-4-oxopyrimidine (R05048, EC 3.5.4.16). Catalysed by GTP cyclohydrolase IB: folE2.
Step 4: 2,5-Diamino-6-(5'-triphosphoryl-3',4'-trihydroxy-2'-oxopentyl)-amino-4-oxopyrimidine => 7,8-Dihydroneopterin 3'-triphosphate. 7,8-Dihydroneopterin 3'-triphosphate + H2O <=> 2,5-Diamino-6-(5'-triphosphoryl-3',4'-trihydroxy-2'-oxopentyl)-amino-4-oxopyrimidine (R04639, EC 3.5.4.16). Catalysed by GTP cyclohydrolase IB: folE2.
Step 5: 7,8-Dihydroneopterin 3'-triphosphate => Dihydroneopterin phosphate. Reaction R04638. No gene is listed for this step.
Step 6: Dihydroneopterin phosphate => 7,8-Dihydroneopterin. Reaction R04621. No gene is listed for this step.
Step 7: 7,8-Dihydroneopterin => 6-(Hydroxymethyl)-7,8-dihydropterin. 7,8-Dihydroneopterin <=> Glycolaldehyde + 6-(Hydroxymethyl)-7,8-dihydropterin (R03504, EC 4.1.2.25). Catalysed by 7,8-dihydroneopterin aldolase/epimerase/oxygenase: P8S53_12020.
Step 8: 6-(Hydroxymethyl)-7,8-dihydropterin => 6-Hydroxymethyl-7,8-dihydropterin diphosphate. ATP + 6-(Hydroxymethyl)-7,8-dihydropterin <=> AMP + 6-Hydroxymethyl-7,8-dihydropterin diphosphate (R03503, EC 2.7.6.3). Catalysed by 2-amino-4-hydroxy-6-hydroxymethyldihydropteridine diphosphokinase: folK (P8S53_07555).
Step 9: From the product of step 7: 6-(Hydroxymethyl)-7,8-dihydropterin => Dihydropteroate. 6-(Hydroxymethyl)-7,8-dihydropterin + 4-Aminobenzoate <=> Dihydropteroate + H2O (R03066, EC 2.5.1.15). Catalysed by dihydropteroate synthase: folP (P8S53_12015).
Step 10: From the product of step 8: 6-Hydroxymethyl-7,8-dihydropterin diphosphate => Dihydropteroate. 6-Hydroxymethyl-7,8-dihydropterin diphosphate + 4-Aminobenzoate <=> Diphosphate + Dihydropteroate (R03067, EC 2.5.1.15). Catalysed by dihydropteroate synthase: folP.
Step 11: Dihydropteroate => Dihydrofolate. ATP + Dihydropteroate + L-Glutamate <=> ADP + Orthophosphate + Dihydrofolate (R02237, EC 6.3.2.12, 6.3.2.17). Catalysed by dihydrofolate synthase / folylpolyglutamate synthase: P8S53_13105.
Step 12: Dihydrofolate <=> Tetrahydrofolate. Tetrahydrofolate + NAD+ <=> Dihydrofolate + NADH + H+ (R00936, EC 1.5.1.3). Catalysed by dihydrofolate reductase: P8S53_12975. Alternatively: Tetrahydrofolate + NADP+ <=> Dihydrofolate + NADPH + H+ (R00939, EC 1.5.1.3). Catalysed by dihydrofolate reductase: P8S53_12975.

## Further reactions
  GTP => 2,5-Diamino-6-(5-phospho-D-ribosylamino)pyrimidin-4(3H)-one. GTP + 4 H2O <=> Formate + 2,5-Diamino-6-(5-phospho-D-ribosylamino)pyrimidin-4(3H)-one + 2 Orthophosphate (R00425, EC 3.5.4.25). Catalysed by GTP cyclohydrolase II: ribA (P8S53_03775), ribA (P8S53_04665); 3,4-dihydroxy 2-butanone 4-phosphate synthase / GTP cyclohydrolase II: ribB (P8S53_13940).
  7,8-Dihydroneopterin => 7,8-Dihydroxanthopterin. 7,8-Dihydroneopterin + Oxygen <=> 7,8-Dihydroxanthopterin + Formate + Glycolaldehyde (R11037, EC 1.13.11.81). Catalysed by 7,8-dihydroneopterin aldolase/epimerase/oxygenase: P8S53_12020.
  7,8-Dihydroneopterin <=> 7,8-Dihydromonapterin (R11073, EC 5.1.99.8). Catalysed by 7,8-dihydroneopterin aldolase/epimerase/oxygenase: P8S53_12020.
  Dihydrofolate <=> Folate. Dihydrofolate + NAD+ <=> Folate + NADH + H+ (R02235, EC 1.5.1.3). Catalysed by dihydrofolate reductase: P8S53_12975.
  Folate => Tetrahydrofolate. Tetrahydrofolate + 2 NAD+ <=> Folate + 2 NADH + 2 H+ (R00937, EC 1.5.1.3). Catalysed by dihydrofolate reductase: P8S53_12975.
  Tetrahydrofolate <=> THF-L-glutamate. ATP + Tetrahydrofolate + L-Glutamate <=> ADP + Orthophosphate + THF-L-glutamate (R00942, EC 6.3.2.17). Catalysed by dihydrofolate synthase / folylpolyglutamate synthase: P8S53_13105.
  Folate => Tetrahydrofolate. Tetrahydrofolate + 2 NADP+ <=> Folate + 2 NADPH + 2 H+ (R00940, EC 1.5.1.3). Catalysed by dihydrofolate reductase: P8S53_12975.
  Dihydrofolate <=> Folate. Dihydrofolate + NADP+ <=> Folate + NADPH + H+ (R02236, EC 1.5.1.3). Catalysed by dihydrofolate reductase: P8S53_12975.
  4a-Hydroxytetrahydrobiopterin => Dihydrobiopterin. 4a-Hydroxytetrahydrobiopterin <=> Dihydrobiopterin + H2O (R04734, EC 4.2.1.96). Catalysed by 4a-hydroxytetrahydrobiopterin dehydratase: P8S53_02470.
  7,8-Dihydrobiopterin => Tetrahydrobiopterin. Tetrahydrobiopterin + NADP+ <=> 7,8-Dihydrobiopterin + NADPH + H+ (R11765, EC 1.5.1.3). Catalysed by dihydrofolate reductase: P8S53_12975.
  Molybdoenzyme molybdenum cofactor => Guanylyl molybdenum cofactor. Molybdoenzyme molybdenum cofactor + GTP <=> Guanylyl molybdenum cofactor + Diphosphate (R11581, EC 2.7.7.77). Catalysed by molybdenum cofactor guanylyltransferase: mobA (P8S53_01905).
  Chorismate => 4-Amino-4-deoxychorismate. Chorismate + L-Glutamine <=> 4-Amino-4-deoxychorismate + L-Glutamate (R01716, EC 2.6.1.85). Catalysed by para-aminobenzoate synthetase component I: P8S53_08675.
  4-Amino-4-deoxychorismate => 4-Aminobenzoate. 4-Amino-4-deoxychorismate <=> 4-Aminobenzoate + Pyruvate (R05553, EC 4.1.3.38). Catalysed by 4-amino-4-deoxychorismate lyase: P8S53_08670.
  THF-polyglutamate <=> THF-polyglutamate. ATP + THF-polyglutamate(n) + L-Glutamate <=> ADP + Orthophosphate + THF-polyglutamate(n+1) (R04241, EC 6.3.2.17). Catalysed by dihydrofolate synthase / folylpolyglutamate synthase: P8S53_13105.

## Modules complete in this genome
  Molybdenum cofactor biosynthesis, GTP => molybdenum cofactor (M00880)
